DNA replication - Shewanella avicenniae
KEGG pathway savi03030
Organism: Shewanella avicenniae (Prokaryotes > Bacteria > other Gammaproteobacteria > Shewanella)
Genes are placed on KEGG's reference pathway by orthology. The organism may not use every step.
Only part of this genome's gene assignments is listed here.
Class: Genetic Information Processing > Replication and repair

[Genes]
ligA (JYB87_07695): DNA ligase (NAD+) [K01972; EC 6.5.1.2]
dnaB (JYB87_15790): replicative DNA helicase [K02314; EC 5.6.2.3]
polA (JYB87_18325): DNA polymerase I [K02335; EC 2.7.7.7]
dnaE (JYB87_11770): DNA polymerase III subunit alpha [K02337; EC 2.7.7.7]
dnaN (JYB87_00010): DNA polymerase III subunit beta [K02338; EC 2.7.7.7]
holA (JYB87_04980): DNA polymerase III subunit delta [K02340; EC 2.7.7.7]
holB (JYB87_10305): DNA polymerase III subunit delta' [K02341; EC 2.7.7.7]
JYB87_07740: 3'-5' exonuclease [K02342; EC 2.7.7.7]
dnaX (JYB87_11675): DNA polymerase III subunit gamma/tau [K02343; EC 2.7.7.7]
ssb (JYB87_11875): single-strand DNA-binding protein [K03111]
ssb (JYB87_15655): single-strand DNA-binding protein [K03111]
rnhA (JYB87_08625): ribonuclease HI [K03469; EC 3.1.26.4]
rnhB (JYB87_11775): ribonuclease HII [K03470; EC 3.1.26.4]
